Gut microbiome atlas model msp_0121: Phosphonate and phosphinate metabolism
Organism: Oscillibacter sp. CAG:241 62 21 (metagenomic species pangenome msp_0121)
3 reactions.
The model file names no subsystems; reactions are grouped by the subsystem or pathway that their identifiers have in BiGG, VMH, KEGG or MetaCyc, so a group may be only a fragment of its pathway.

1. Phosphoenolpyruvate 2,3-phosphonomutase (rxn00462), EC 5.4.2.9
   Phosphoenolpyruvate → H+ + 3-Phosphonopyruvate  (cytosol)

2. (2-Aminoethyl)phosphonate:pyruvate aminotransferase (rxn02900), EC 2.6.1.37
   Pyruvate + Ciliatine ⇌ L-Alanine + Phosphonoacetaldehyde  (cytosol)

3. acetyl-CoA:demethylphosphinothricin N-acetyltransferase (rxn14043), EC 2.3.1.-, 2.3.1.183
   Acetyl-CoA + Demethylphosphinothricin ⇌ CoA + N-Adpt  (cytosol)